Organism: Asparagus officinalis
Source: MapMan bin assignment (PLAZA 5.0)

Genes assigned to this bin (1):
- evm.TU.AsparagusV1_05.3272.V1.1

MapMan bin: Protein modification > phosphorylation > TKL protein kinase superfamily > MLK protein kinase families > protein kinase (MLK-II)
Identifier: 18.4.1.31.2
Parent bin: Protein modification > phosphorylation > TKL protein kinase superfamily > MLK protein kinase families
